# Citrate cycle (TCA cycle) - Tateyamaria omphalii
KEGG pathway tom00020
Organism: Tateyamaria omphalii (Prokaryotes > Bacteria > Alphaproteobacteria > Tateyamaria)
Derived from the reference map by orthology, which does not show that the pathway is active here.
Class: Metabolism > Carbohydrate metabolism

The citrate cycle (TCA cycle, Krebs cycle) is an important aerobic pathway for the final steps of the oxidation of carbohydrates and fatty acids. The cycle starts with acetyl-CoA, the activated form of acetate, derived from glycolysis and pyruvate oxidation for carbohydrates and from beta oxidation of fatty acids. The two-carbon acetyl group in acetyl-CoA is transferred to the four-carbon compound of oxaloacetate to form the six-carbon compound of citrate. In a series of reactions two carbons in citrate are oxidized to CO2 and the reaction pathway supplies NADH for use in the oxidative phosphorylation and other metabolic processes. The pathway also supplies important precursor metabolites including 2-oxoglutarate. At the end of the cycle the remaining four-carbon part is transformed back to oxaloacetate. According to the genome sequence data, many organisms seem to lack genes for the full cycle, but contain genes for specific segments.

Citrate cycle, first carbon oxidation, oxaloacetate => 2-oxoglutarate (module M00010, complete in this genome)
1. Oxaloacetate + Acetyl-CoA <=> Citrate. Citrate + CoA <=> Acetyl-CoA + H2O + Oxaloacetate (R00351, EC 2.3.3.1). Catalysed by citrate synthase: BWR18_08335.
2. Citrate <=> Isocitrate. Citrate <=> cis-Aconitate + H2O (R01325, EC 4.2.1.3). Catalysed by aconitate hydratase: BWR18_02180. Then: Isocitrate <=> cis-Aconitate + H2O (R01900, EC 4.2.1.3). Catalysed by aconitate hydratase: BWR18_02180. Alternatively: Citrate <=> Isocitrate (R01324, EC 4.2.1.3). Catalysed by aconitate hydratase: BWR18_02180.
3. Isocitrate => 2-Oxoglutarate. Isocitrate + NADP+ <=> Oxalosuccinate + NADPH + H+ (R01899, EC 1.1.1.42). Catalysed by isocitrate dehydrogenase: BWR18_06895, BWR18_07470. Then: Oxalosuccinate <=> 2-Oxoglutarate + CO2 (R00268, EC 1.1.1.42). Catalysed by isocitrate dehydrogenase: BWR18_06895, BWR18_07470. Alternatively: Isocitrate + NADP+ <=> 2-Oxoglutarate + CO2 + NADPH + H+ (R00267, EC 1.1.1.42). Catalysed by isocitrate dehydrogenase: BWR18_06895, BWR18_07470.

Pyruvate oxidation, pyruvate => acetyl-CoA (module M00307, complete in this genome)
1. Pyruvate + Thiamin diphosphate => 2-(alpha-Hydroxyethyl)thiamine diphosphate. Pyruvate + Thiamin diphosphate <=> 2-(alpha-Hydroxyethyl)thiamine diphosphate + CO2 (R00014, EC 1.2.4.1). Catalysed by pyruvate dehydrogenase E1 component subunit alpha: BWR18_05290; pyruvate dehydrogenase E1 component subunit beta: BWR18_05285.
2. 2-(alpha-Hydroxyethyl)thiamine diphosphate + Enzyme N6-(lipoyl)lysine <=> [Dihydrolipoyllysine-residue acetyltransferase] S-acetyldihydrolipoyllysine + Thiamin diphosphate (R03270, EC 1.2.4.1). Catalysed by pyruvate dehydrogenase E1 component subunit alpha: BWR18_05290; pyruvate dehydrogenase E1 component subunit beta: BWR18_05285.
3. [Dihydrolipoyllysine-residue acetyltransferase] S-acetyldihydrolipoyllysine <=> Acetyl-CoA + Enzyme N6-(dihydrolipoyl)lysine. Acetyl-CoA + Enzyme N6-(dihydrolipoyl)lysine <=> CoA + [Dihydrolipoyllysine-residue acetyltransferase] S-acetyldihydrolipoyllysine (R02569, EC 2.3.1.12). Catalysed by pyruvate dehydrogenase E2 component (dihydrolipoyllysine-residue acetyltransferase): BWR18_05280.
* Alternative to steps 1-3: Pyruvate => Acetyl-CoA. Pyruvate + CoA + NAD+ <=> Acetyl-CoA + CO2 + NADH + H+ (R00209, EC 1.2.1.104). Catalysed by pyruvate dehydrogenase E1 component subunit alpha: BWR18_05290; pyruvate dehydrogenase E1 component subunit beta: BWR18_05285; dihydrolipoyl dehydrogenase: BWR18_00930, BWR18_05370; pyruvate dehydrogenase E2 component (dihydrolipoyllysine-residue acetyltransferase): BWR18_05280.
4. Enzyme N6-(dihydrolipoyl)lysine <=> Enzyme N6-(lipoyl)lysine. Enzyme N6-(dihydrolipoyl)lysine + NAD+ <=> Enzyme N6-(lipoyl)lysine + NADH + H+ (R07618, EC 1.8.1.4). Catalysed by dihydrolipoyl dehydrogenase: BWR18_00930, BWR18_05370.

Citrate cycle (TCA cycle, Krebs cycle) (module M00009, partly present)
1. Acetyl-CoA + Oxaloacetate <=> Citrate. Reaction R00351 (BWR18_08335), as in step 1 of module M00010.
2. Citrate <=> Isocitrate. Reaction R01325 (BWR18_02180), as in step 2 of module M00010. Then: Reaction R01900 (BWR18_02180), as in step 2 of module M00010. Alternatively: Reaction R01324 (BWR18_02180), as in step 2 of module M00010.
3. Isocitrate => 2-Oxoglutarate. Reaction R01899 (BWR18_06895, BWR18_07470), as in step 3 of module M00010. Then: Reaction R00268 (BWR18_06895, BWR18_07470), as in step 3 of module M00010. Alternatively: Reaction R00267 (BWR18_06895, BWR18_07470), as in step 3 of module M00010.
4. 2-Oxoglutarate + Enzyme N6-(lipoyl)lysine => [Dihydrolipoyllysine-residue succinyltransferase] S-succinyldihydrolipoyllysine. Reaction R00621 then R03316 or R01700. No gene is listed for this step.
5. [Dihydrolipoyllysine-residue succinyltransferase] S-succinyldihydrolipoyllysine <=> Succinyl-CoA + Enzyme N6-(dihydrolipoyl)lysine. Succinyl-CoA + Enzyme N6-(dihydrolipoyl)lysine <=> CoA + [Dihydrolipoyllysine-residue succinyltransferase] S-succinyldihydrolipoyllysine (R02570, EC 2.3.1.61). Catalysed by 2-oxoglutarate dehydrogenase E2 component (dihydrolipoamide succinyltransferase): BWR18_00955.
6. Enzyme N6-(dihydrolipoyl)lysine <=> Enzyme N6-(lipoyl)lysine. Reaction R07618 (BWR18_00930, BWR18_05370), as in step 4 of module M00307.
7. Succinyl-CoA <=> Succinate. ATP + Succinate + CoA <=> ADP + Orthophosphate + Succinyl-CoA (R00405, EC 6.2.1.5). Catalysed by succinyl-CoA synthetase alpha subunit: BWR18_00970; succinyl-CoA synthetase beta subunit: BWR18_00990.
8. Succinate <=> Fumarate. Quinone + Succinate <=> Hydroquinone + Fumarate (R02164, EC 1.3.5.1). Catalysed by succinate dehydrogenase flavoprotein subunit: BWR18_01065; succinate dehydrogenase iron-sulfur subunit: BWR18_01080; succinate dehydrogenase cytochrome b subunit: BWR18_01055; succinate dehydrogenase membrane anchor subunit: BWR18_01060; succinate dehydrogenase flavoprotein subunit: BWR18_17180; succinate dehydrogenase iron-sulfur subunit: BWR18_17195; succinate dehydrogenase subunit C: BWR18_17190; succinate dehydrogenase subunit D: BWR18_17185.
9. Fumarate <=> (S)-Malate. (S)-Malate <=> Fumarate + H2O (R01082, EC 4.2.1.2). Catalysed by fumarate hydratase, class II: BWR18_06710.
10. (S)-Malate <=> Oxaloacetate. (S)-Malate + NAD+ <=> Oxaloacetate + NADH + H+ (R00342, EC 1.1.1.37). Catalysed by malate dehydrogenase: BWR18_01005.

Further reactions
* Oxaloacetate => Phosphoenolpyruvate. ATP + Oxaloacetate <=> ADP + Phosphoenolpyruvate + CO2 (R00341, EC 4.1.1.49). Catalysed by phosphoenolpyruvate carboxykinase (ATP): BWR18_13565.
* Pyruvate => Oxaloacetate. ATP + Pyruvate + HCO3- <=> ADP + Orthophosphate + Oxaloacetate (R00344, EC 6.4.1.1). Catalysed by pyruvate carboxylase: BWR18_09320.

Compounds on the reference map, across all species
Pyruvate; Acetyl-CoA; 2-Oxoglutarate; Oxaloacetate; Succinate; Thiamin diphosphate; Phosphoenolpyruvate; Succinyl-CoA; Fumarate; (S)-Malate; Citrate; Isocitrate; cis-Aconitate; 2-(alpha-Hydroxyethyl)thiamine diphosphate; Oxalosuccinate; 3-Carboxy-1-hydroxypropyl-ThPP; Enzyme N6-(lipoyl)lysine; Enzyme N6-(dihydrolipoyl)lysine; [Dihydrolipoyllysine-residue succinyltransferase] S-succinyldihydrolipoyllysine; [Dihydrolipoyllysine-residue acetyltransferase] S-acetyldihydrolipoyllysine

Modules complete in this genome
* Citrate cycle, first carbon oxidation, oxaloacetate => 2-oxoglutarate (M00010)
* Gluconeogenesis, oxaloacetate => fructose-6P (M00003)
* Pyruvate oxidation, pyruvate => acetyl-CoA (M00307)

Related pathways
* Glycolysis / Gluconeogenesis; Ascorbate and aldarate metabolism; Fatty acid biosynthesis; Fatty acid degradation; Oxidative phosphorylation; Arginine biosynthesis; Alanine, aspartate and glutamate metabolism; Valine, leucine and isoleucine degradation; Tyrosine metabolism; D-Amino acid metabolism; Glyoxylate and dicarboxylate metabolism
